# LOC107425191 targets

Organism: Ziziphus jujuba
Source: PlantRegMap
Method: promoter scan with the factor's binding motif, no further support

Genes with the motif in their promoter (496):
LOC107403274, LOC107403308, LOC107403349, LOC107403395, LOC107403435, LOC107403463, LOC107403510, LOC107403735, LOC107403779, LOC107403796, LOC107403800, LOC107403925, LOC107404108, LOC107404258, LOC107404324, LOC107404411, LOC107404452, LOC107404552, LOC107404553, LOC107404607, LOC107404661, LOC107404805, LOC107404877, LOC107404903, LOC107404937,
LOC107404955, LOC107405194, LOC107405216, LOC107405321, LOC107405357, LOC107405503, LOC107405540, LOC107405542, LOC107405664, LOC107405675, LOC107405805, LOC107405806, LOC107406112, LOC107406131, LOC107406398, LOC107406627, LOC107406691, LOC107406739, LOC107406751, LOC107406753, LOC107406814, LOC107406912, LOC107406921, LOC107407193, LOC107407219,
LOC107407245, LOC107407246, LOC107407251, LOC107407328, LOC107407395, LOC107407425, LOC107407441, LOC107407495, LOC107407496, LOC107407527, LOC107407533, LOC107407546, LOC107407547, LOC107407549, LOC107407597, LOC107407620, LOC107407760, LOC107407833, LOC107407858, LOC107407875, LOC107407902, LOC107407909, LOC107407919, LOC107407990, LOC107408010,
LOC107408022, LOC107408023, LOC107408026, LOC107408036, LOC107408044, LOC107408061, LOC107408073, LOC107408075, LOC107408079, LOC107408082, LOC107408085, LOC107408092, LOC107408114, LOC107408121, LOC107408126, LOC107408127, LOC107408140, LOC107408159, LOC107408164, LOC107408209, LOC107408210, LOC107408228, LOC107408236, LOC107408261, LOC107408264,
LOC107408267, LOC107408277, LOC107408295, LOC107408296, LOC107408319, LOC107408359, LOC107408363, LOC107408366, LOC107408383, LOC107408410, LOC107408422, LOC107408423, LOC107408438, LOC107408443, LOC107408444, LOC107408458, LOC107408470, LOC107408481, LOC107408487, LOC107408495, LOC107408499, LOC107408551, LOC107408572, LOC107408589, LOC107408603,
LOC107408628, LOC107408639, LOC107408646, LOC107408648, LOC107408668, LOC107408670, LOC107408679, LOC107408688, LOC107408699, LOC107408704, LOC107408710, LOC107408714, LOC107408719, LOC107408724, LOC107408726, LOC107408744, LOC107408754, LOC107408796, LOC107408830, LOC107408866, LOC107408888, LOC107408900, LOC107408944, LOC107408985, LOC107408986,
LOC107409011, LOC107409027, LOC107409050, LOC107409055, LOC107409068, LOC107409069, LOC107409087, LOC107409094, LOC107409111, LOC107409134, LOC107409135, LOC107409139, LOC107409170, LOC107409171, LOC107409187, LOC107409209, LOC107409213, LOC107409228, LOC107409260, LOC107409282, LOC107409321, LOC107409338, LOC107409340, LOC107409366, LOC107409382,
LOC107409383, LOC107409399, LOC107409421, LOC107409427, LOC107409428, LOC107409457, LOC107409460, LOC107409463, LOC107409486, LOC107409501, LOC107409517, LOC107409535, LOC107409543, LOC107409563, LOC107409569, LOC107409578, LOC107409616, LOC107409640, LOC107409654, LOC107409662, LOC107409664, LOC107409674, LOC107409686, LOC107409690, LOC107409714,
LOC107409719, LOC107409725, LOC107409922, LOC107410234, LOC107410516, LOC107410554, LOC107410658, LOC107410743, LOC107410844, LOC107410895, LOC107411035, LOC107411076, LOC107411081, LOC107411097, LOC107411105, LOC107411113, LOC107411123, LOC107411124, LOC107411127, LOC107411161, LOC107411317, LOC107411470, LOC107411475, LOC107411608, LOC107411633,
LOC107411831, LOC107411876, LOC107411968, LOC107412026, LOC107412036, LOC107412092, LOC107412130, LOC107412153, LOC107412192, LOC107412308, LOC107412397, LOC107412459, LOC107412535, LOC107412630, LOC107412641, LOC107412926, LOC107413121, LOC107413210, LOC107413213, LOC107413330, LOC107413335, LOC107413444, LOC107413527, LOC107413735, LOC107413845,
LOC107413883, LOC107413921, LOC107413926, LOC107413937, LOC107413952, LOC107414038, LOC107414241, LOC107414399, LOC107414465, LOC107414681, LOC107414702, LOC107414709, LOC107414835, LOC107414841, LOC107414905, LOC107414934, LOC107415170, LOC107415282, LOC107415371, LOC107415446, LOC107415701, LOC107415737, LOC107415793, LOC107415926, LOC107415927,
LOC107415933, LOC107416003, LOC107416027, LOC107416122, LOC107416149, LOC107416152, LOC107416223, LOC107416516, LOC107416541, LOC107416775, LOC107416796, LOC107416801, LOC107416811, LOC107416832, LOC107416870, LOC107416938, LOC107416964, LOC107417148, LOC107417205, LOC107417206, LOC107417231, LOC107417417, LOC107417659, LOC107417665, LOC107417780,
LOC107417883, LOC107417947, LOC107418651, LOC107418953, LOC107418957, LOC107419107, LOC107419162, LOC107419442, LOC107419478, LOC107419523, LOC107419850, LOC107420046, LOC107420100, LOC107420159, LOC107420221, LOC107420555, LOC107420579, LOC107420628, LOC107420798, LOC107420973, LOC107421028, LOC107421039, LOC107421219, LOC107421319, LOC107421363,
LOC107421415, LOC107421458, LOC107421491, LOC107421611, LOC107421668, LOC107421706, LOC107421802, LOC107421812, LOC107421933, LOC107422016, LOC107422091, LOC107422171, LOC107422308, LOC107422455, LOC107422571, LOC107422587, LOC107422669, LOC107422882, LOC107423054, LOC107423065, LOC107423149, LOC107423152, LOC107423257, LOC107423412, LOC107423481,
LOC107423575, LOC107423704, LOC107423724, LOC107423850, LOC107423961, LOC107423967, LOC107423977, LOC107424067, LOC107424096, LOC107424171, LOC107424276, LOC107424384, LOC107424417, LOC107424431, LOC107424567, LOC107424572, LOC107424580, LOC107424583, LOC107424588, LOC107424650, LOC107424674, LOC107424704, LOC107424913, LOC107424973, LOC107425176,
LOC107425253, LOC107425281, LOC107425381, LOC107425400, LOC107425512, LOC107425558, LOC107425961, LOC107426028, LOC107426068, LOC107426136, LOC107426174, LOC107426185, LOC107426298, LOC107426332, LOC107426375, LOC107426382, LOC107426536, LOC107426585, LOC107426737, LOC107426879, LOC107426894, LOC107426940, LOC107427065, LOC107427069, LOC107427138,
LOC107427190, LOC107427631, LOC107427754, LOC107427990, LOC107428137, LOC107428289, LOC107428531, LOC107428545, LOC107428596, LOC107428749, LOC107428807, LOC107428827, LOC107428914, LOC107429370, LOC107429410, LOC107429489, LOC107429701, LOC107429862, LOC107429904, LOC107429937, LOC107430000, LOC107430126, LOC107430260, LOC107430343, LOC107430356,
LOC107430409, LOC107430623, LOC107430684, LOC107430828, LOC107430860, LOC107430889, LOC107431163, LOC107431239, LOC107431281, LOC107431400, LOC107431403, LOC107431405, LOC107431445, LOC107431503, LOC107431544, LOC107431704, LOC107431794, LOC107431835, LOC107431838, LOC107431864, LOC107431978, LOC107432217, LOC107432230, LOC107432258, LOC107432259,
LOC107432307, LOC107432433, LOC107432666, LOC107432684, LOC107432696, LOC107432708, LOC107433070, LOC107433073, LOC107433106, LOC107433252, LOC107433596, LOC107433608, LOC107433651, LOC107433729, LOC107433880, LOC107433887, LOC107433898, LOC107433992, LOC107434025, LOC107434111, LOC107434257, LOC107434392, LOC107434410, LOC107434469, LOC107434625,
LOC107434680, LOC107434724, LOC107434788, LOC107434790, LOC107434840, LOC107434870, LOC107434906, LOC107434912, LOC107435308, LOC107435366, LOC107435408, LOC107435451, LOC107435487, LOC107435490, LOC107435824, LOC107435897, LOC107435911, TRNAA-CGC, TRNAR-UCU, TRNAT-CGU, TRNAV-AAC

Product: calmodulin-binding transcription activator 3
